A KEGG organism pathway
Organism: Xanthobacter dioxanivorans (Prokaryotes > Bacteria > Alphaproteobacteria > Xanthobacter)
The steps and any description are KEGG's general ones. This genome's genes are matched to them by orthology.

Reactions:
* 5-Aminopentanoate <=> 5-Oxopentanoate. 5-Aminopentanoate + 2-Oxoglutarate <=> 5-Oxopentanoate + L-Glutamate (R02274, EC 2.6.1.48). Catalysed by 4-aminobutyrate aminotransferase / (S)-3-amino-2-methylpropionate transaminase / 5-aminovalerate transaminase: EZH22_24155.
* 5-Oxopentanoate <=> Glutarate. 5-Oxopentanoate + NAD+ + H2O <=> Glutarate + NADH + H+ (R02401, EC 1.2.1.20). Catalysed by succinate-semialdehyde dehydrogenase / glutarate-semialdehyde dehydrogenase: EZH22_10850, EZH22_26205, EZH22_27875.
* Glutarate => Glutaryl-CoA. Glutarate + Succinyl-CoA <=> Glutaryl-CoA + Succinate (R13035, EC 2.8.3.-). Catalysed by glutaryl-CoA transferase: EZH22_15830, EZH22_17655, EZH22_29680.
* Crotonoyl-CoA => (S)-3-Hydroxybutanoyl-CoA. (S)-3-Hydroxybutanoyl-CoA <=> Crotonoyl-CoA + H2O (R03026, EC 4.2.1.17). Catalysed by enoyl-CoA hydratase: EZH22_10815; 3-hydroxyacyl-CoA dehydrogenase / enoyl-CoA hydratase / 3-hydroxybutyryl-CoA epimerase: EZH22_12390.
* (S)-3-Hydroxybutanoyl-CoA <=> Acetoacetyl-CoA. (S)-3-Hydroxybutanoyl-CoA + NAD+ <=> Acetoacetyl-CoA + NADH + H+ (R01975, EC 1.1.1.35). Catalysed by 3-hydroxyacyl-CoA dehydrogenase / enoyl-CoA hydratase / 3-hydroxybutyryl-CoA epimerase: EZH22_12390.
* Acetoacetyl-CoA => Acetyl-CoA. 2 Acetyl-CoA <=> CoA + Acetoacetyl-CoA (R00238, EC 2.3.1.9). Catalysed by acetyl-CoA C-acetyltransferase: EZH22_00350, EZH22_00425, bktB (EZH22_02600), EZH22_04520, EZH22_05245, bktB (EZH22_05815), EZH22_10300, EZH22_10520, EZH22_12385, EZH22_14360, EZH22_16335, EZH22_18200, EZH22_21895, EZH22_26605.
* L-2-Aminoadipate 6-semialdehyde <=> L-2-Aminoadipate (R13037). Catalysed by L-aminoadipate-semialdehyde dehydrogenase: EZH22_17635.
* 2-Oxoadipate => (R)-2-Hydroxyglutarate. 2-Oxoadipate + Oxygen <=> (R)-2-Hydroxyglutarate + CO2 (R13011, EC 1.13.11.93). Catalysed by 2-oxoadipate dioxygenase/decarboxylase: EZH22_21150.
* [Dihydrolipoyllysine-residue succinyltransferase] S-glutaryldihydrolipoyllysine => Glutaryl-CoA. Glutaryl-CoA + Enzyme N6-(dihydrolipoyl)lysine <=> CoA + [Dihydrolipoyllysine-residue succinyltransferase] S-glutaryldihydrolipoyllysine (R02571, EC 2.3.1.61). Catalysed by 2-oxoglutarate dehydrogenase E2 component (dihydrolipoamide succinyltransferase): odhB (EZH22_03850).
* Enzyme N6-(dihydrolipoyl)lysine => Enzyme N6-(lipoyl)lysine. Enzyme N6-(dihydrolipoyl)lysine + NAD+ <=> Enzyme N6-(lipoyl)lysine + NADH + H+ (R07618, EC 1.8.1.4). Catalysed by dihydrolipoyl dehydrogenase: lpdA (EZH22_02010), EZH22_03840, lpdA (EZH22_21985).
* L-Lysine <=> (3S)-3,6-Diaminohexanoate (R00461, EC 5.4.3.2). Catalysed by lysine 2,3-aminomutase: EZH22_18915.
* D-Lysine <=> 6-Amino-2-oxohexanoate. D-Lysine + 2-Oxo acid <=> 6-Amino-2-oxohexanoate + D-Amino acid (R02851, EC 2.6.1.21). Catalysed by D-alanine transaminase: EZH22_20695.
* 4-Trimethylammoniobutanal => 4-Trimethylammoniobutanoate. 4-Trimethylammoniobutanal + NAD+ + H2O <=> 4-Trimethylammoniobutanoate + NADH + H+ (R03283, EC 1.2.1.3). Catalysed by aldehyde dehydrogenase (NAD+): EZH22_02395, EZH22_05690, EZH22_12880, EZH22_29650.

The pathway described above: Lysine degradation - Xanthobacter dioxanivorans
KEGG pathway xdi00310
Class: Metabolism > Amino acid metabolism
